L-lysine biosynthesis via DAP pathway in Desulfurispira natronophila

Class: Amino-acid biosynthesis. Proteins placed by automatic annotation (unreviewed entries).

Sub-pathway: (S)-tetrahydrodipicolinate from L-aspartate
Step 1 of 4: aspartate kinase (EC 2.7.2.4). Genes: HNR37_000210 (A0A7W7Y336)
  L-aspartate + ATP = 4-phospho-L-aspartate + ADP [RHEA:23776]
Step 2 of 4: aspartate-semialdehyde dehydrogenase (EC 1.2.1.11). Genes: asd (HNR37_000230, A0A7W8DG06)
  L-aspartate 4-semialdehyde + phosphate + NADP(+) = 4-phospho-L-aspartate + NADPH + H(+) [RHEA:24284]
Step 3 of 4: 4-hydroxy-tetrahydrodipicolinate synthase (EC 4.3.3.7). Genes: dapA (HNR37_000823, A0A7W8DGH7)
  L-aspartate 4-semialdehyde + pyruvate = (2S,4S)-4-hydroxy-2,3,4,5-tetrahydrodipicolinate + H2O + H(+) [RHEA:34171]
Step 4 of 4: 4-hydroxy-tetrahydrodipicolinate reductase (EC 1.17.1.8). Genes: dapB (HNR37_000824, A0A7W8DGM0)
  (S)-2,3,4,5-tetrahydrodipicolinate + NAD(+) + H2O = (2S,4S)-4-hydroxy-2,3,4,5-tetrahydrodipicolinate + NADH + H(+) [RHEA:35323]
  (S)-2,3,4,5-tetrahydrodipicolinate + NADP(+) + H2O = (2S,4S)-4-hydroxy-2,3,4,5-tetrahydrodipicolinate + NADPH + H(+) [RHEA:35331]

Sub-pathway: DL-2,6-diaminopimelate from LL-2,6-diaminopimelate
Step 1 of 1: diaminopimelate epimerase (EC 5.1.1.7). Genes: dapF (HNR37_000822, A0A7W8DGK6)
  (2S,6S)-2,6-diaminopimelate = meso-2,6-diaminopimelate [RHEA:15393]

Sub-pathway: L-lysine from DL-2,6-diaminopimelate
Step 1 of 1: diaminopimelate decarboxylase (EC 4.1.1.20). Genes: lysA (HNR37_000821, A0A7W8DGL6)
  meso-2,6-diaminopimelate + H(+) = L-lysine + CO2 [RHEA:15101]
